Organism: Plasmodium reichenowi. Proteins placed by automatic annotation (unreviewed entries).

Member: deoxyhypusine monooxygenase (EC 1.14.99.29). Genes: DOHH (PRCDC_1301600, A0A060RWR5)
  [eIF5A protein]-deoxyhypusine + AH2 + O2 = [eIF5A protein]-hypusine + A + H2O [RHEA:14101]

Pathway: eIF5A hypusination (protein modification) in Plasmodium reichenowi.
